Ribosome - Paroceanicella profunda
KEGG pathway ppru03010
Organism: Paroceanicella profunda (Prokaryotes > Bacteria > Alphaproteobacteria > Paroceanicella)
Projected from a reference pathway through KEGG orthologs, so not all of it need apply to this organism.
Class: Genetic Information Processing > Translation

## Genes
* FDP22_04490: 16S ribosomal RNA [K01977]
* FDP22_06020: 16S ribosomal RNA [K01977]
* FDP22_10145: 16S ribosomal RNA [K01977]
* FDP22_20535: 16S ribosomal RNA [K01977]
* FDP22_04475: 23S ribosomal RNA [K01980]
* FDP22_06035: 23S ribosomal RNA [K01980]
* FDP22_10160: 23S ribosomal RNA [K01980]
* FDP22_20520: 23S ribosomal RNA [K01980]
* rrf (FDP22_04470): 5S ribosomal RNA [K01985]
* rrf (FDP22_06040): 5S ribosomal RNA [K01985]
* rrf (FDP22_10165): 5S ribosomal RNA [K01985]
* rrf (FDP22_20515): 5S ribosomal RNA [K01985]
* FDP22_07140: 30S ribosomal protein S1 [K02945]
* rpsB (FDP22_13635): 30S ribosomal protein S2 [K02967]
* rpsC (FDP22_01680): 30S ribosomal protein S3 [K02982]
* rpsD (FDP22_17605): 30S ribosomal protein S4 [K02986]
* FDP22_01625: 30S ribosomal protein S5 [K02988]
* FDP22_15655: 30S ribosomal protein S6 [K02990]
* rpsG (FDP22_01730): 30S ribosomal protein S7 [K02992]
* rpsH (FDP22_01640): 30S ribosomal protein S8 [K02994]
* rpsI (FDP22_10875): 30S ribosomal protein S9 [K02996]
* rpsJ (FDP22_01715): 30S ribosomal protein S10 [K02946]
* rpsK (FDP22_01595): 30S ribosomal protein S11 [K02948]
* FDP22_01735: 30S ribosomal protein S12 [K02950]
* rpsM (FDP22_01600): 30S ribosomal protein S13 [K02952]
* rpsN (FDP22_01645): 30S ribosomal protein S14 [K02954]
* rpsO (FDP22_04595): 30S ribosomal protein S15 [K02956]
* rpsP (FDP22_03725): 30S ribosomal protein S16 [K02959]
* rpsQ (FDP22_01665): 30S ribosomal protein S17 [K02961]
* rpsR (FDP22_15660): 30S ribosomal protein S18 [K02963]
* rpsS (FDP22_01690): 30S ribosomal protein S19 [K02965]
* FDP22_18010: 30S ribosomal protein S20 [K02968]
* rpsU (FDP22_09425): 30S ribosomal protein S21 [K02970]
* FDP22_01760: 50S ribosomal protein L1 [K02863]
* rplB (FDP22_01695): 50S ribosomal protein L2 [K02886]
* FDP22_01710: 50S ribosomal protein L3 [K02906]
* rplD (FDP22_01705): 50S ribosomal protein L4 [K02926]
* rplE (FDP22_01650): 50S ribosomal protein L5 [K02931]
* FDP22_01635: 50S ribosomal protein L6 [K02933]
* FDP22_15665: 50S ribosomal protein L9 [K02939]
* FDP22_01755: 50S ribosomal protein L10 [K02864]
* rplK (FDP22_01765): 50S ribosomal protein L11 [K02867]
* FDP22_01750: 50S ribosomal protein L7/L12 [K02935]
* rplM (FDP22_10870): 50S ribosomal protein L13 [K02871]
* rplN (FDP22_01660): 50S ribosomal protein L14 [K02874]
* FDP22_01615: 50S ribosomal protein L15 [K02876]
* rplP (FDP22_01675): 50S ribosomal protein L16 [K02878]
* FDP22_01585: 50S ribosomal protein L17 [K02879]
* FDP22_01630: 50S ribosomal protein L18 [K02881]
* FDP22_03740: 50S ribosomal protein L19 [K02884]
* rplT (FDP22_11475): 50S ribosomal protein L20 [K02887]
* rplU (FDP22_14725): 50S ribosomal protein L21 [K02888]
* FDP22_01685: 50S ribosomal protein L22 [K02890]
* FDP22_01700: 50S ribosomal protein L23 [K02892]
* FDP22_01655: 50S ribosomal protein L24 [K02895]
* FDP22_07070: 50S ribosomal protein L25/general stress protein Ctc [K02897]
* FDP22_14720: 50S ribosomal protein L27 [K02899]
* FDP22_12190: 50S ribosomal protein L28 [K02902]
* FDP22_01670: 50S ribosomal protein L29 [K02904]
* rpmD (FDP22_01620): 50S ribosomal protein L30 [K02907]
* FDP22_17890: 50S ribosomal protein L31 [K02909]
* rpmF (FDP22_17220): 50S ribosomal protein L32 [K02911]
* rpmG (FDP22_02375): 50S ribosomal protein L33 [K02913]
* FDP22_01475: 50S ribosomal protein L34 [K02914]
* rpmI (FDP22_11470): 50S ribosomal protein L35 [K02916]
* FDP22_11320: 50S ribosomal protein L36 [K02919]
